A KEGG organism pathway
Organism: Enterobacter intestinihominis (Prokaryotes > Bacteria > Enterobacteria > Enterobacter)
The steps and any description are KEGG's general ones. This genome's genes are matched to them by orthology.
Only part of this genome's gene assignments is listed here.

## Genes
- rplK (ACN6BD_01200): large subunit ribosomal protein L11 [K02867]
- rplN (ACN6BD_20470): large subunit ribosomal protein L14 [K02874]
- rplP (ACN6BD_20485): large subunit ribosomal protein L16 [K02878]
- rplR (ACN6BD_20440): large subunit ribosomal protein L18 [K02881]
- rplW (ACN6BD_20510): large subunit ribosomal protein L23 [K02892]
- rplX (ACN6BD_20465): large subunit ribosomal protein L24 [K02895]
- rplY (ACN6BD_14810): large subunit ribosomal protein L25 [K02897]
- rpmB (ACN6BD_00600): large subunit ribosomal protein L28 [K02902]
- rplC (ACN6BD_20520): large subunit ribosomal protein L3 [K02906]
- rpmG (ACN6BD_00605): large subunit ribosomal protein L33 [K02913]
- ykgO (ACN6BD_05135): large subunit ribosomal protein L36 [K02919]
- rpmJ (ACN6BD_20415): large subunit ribosomal protein L36 [K02919]
- rplI (ACN6BD_02185): large subunit ribosomal protein L9 [K02939]
- rpsA (ACN6BD_07465): small subunit ribosomal protein S1 [K02945]
- rpsL (ACN6BD_20560): small subunit ribosomal protein S12 [K02950]
- rpsN (ACN6BD_20455): small subunit ribosomal protein S14 [K02954]
- rpsS (ACN6BD_20500): small subunit ribosomal protein S19 [K02965]
- rpsB (ACN6BD_04005): small subunit ribosomal protein S2 [K02967]
- rpsF (ACN6BD_02170): small subunit ribosomal protein S6 [K02990]
- rpsG (ACN6BD_20555): small subunit ribosomal protein S7 [K02992]
- rpsH (ACN6BD_20450): small subunit ribosomal protein S8 [K02994]
- rpsI (ACN6BD_20080): small subunit ribosomal protein S9 [K02996]

This pathway is Ribosome - Enterobacter intestinihominis.
KEGG pathway eit03010
Class: Genetic Information Processing > Translation
